Tetrahydrofolate biosynthesis in Chryseobacterium panacisoli

Class: Cofactor biosynthesis. Proteins placed by automatic annotation (unreviewed entries).

Sub-pathway: 2-amino-4-hydroxy-6-hydroxymethyl-7,8-dihydropteridine diphosphate from 7,8-dihydroneopterin triphosphate
Step 3 of 4: dihydroneopterin aldolase (EC 4.1.2.25). Genes: folB (FW781_08600, A0A5D9A0F3)
  7,8-dihydroneopterin = 6-hydroxymethyl-7,8-dihydropterin + glycolaldehyde [RHEA:10540]

Sub-pathway: 7,8-dihydrofolate from 2-amino-4-hydroxy-6-hydroxymethyl-7,8-dihydropteridine diphosphate and 4-aminobenzoate
Step 1 of 2: dihydropteroate synthase (EC 2.5.1.15). Genes: folP (FW781_14965, A0A5D8ZM01)
  (7,8-dihydropterin-6-yl)methyl diphosphate + 4-aminobenzoate = 7,8-dihydropteroate + diphosphate [RHEA:19949]

Sub-pathway: 5,6,7,8-tetrahydrofolate from 7,8-dihydrofolate
Step 1 of 1: dihydrofolate reductase (EC 1.5.1.3). Genes: FW781_17290 (A0A5D8ZJP1)
  (6S)-5,6,7,8-tetrahydrofolate + NADP(+) = 7,8-dihydrofolate + NADPH + H(+) [RHEA:15009]

Not placed at a step:
Other members. Genes: folK (FW781_08415, A0A5D8ZYE7)
